Nitrate reduction (assimilation) in Thalassovita mangrovi

Class: Nitrogen metabolism. Proteins placed by automatic annotation (unreviewed entries).

Other members. Genes: GR167_10910 (A0A6L8LJI5)
